Pentose phosphate pathway in unclassified Phascolarctobacterium (metagenomic species pangenome msp_1495)
Subsystem of Gut microbiome atlas model msp_1495, a genome-scale metabolic model of unclassified Phascolarctobacterium (metagenomic species pangenome msp_1495). It holds 14 reactions.
The model file names no subsystems; reactions are grouped by the subsystem or pathway that their identifiers have in BiGG, VMH, KEGG or MetaCyc, so a group may be only a fragment of its pathway.

1. ATP:D-ribose 5-phosphotransferase (rxn00772), EC 2.7.1.15
   ATP + D-Ribose → ADP + ribose-5-phosphate  (cytosol)

2. ATP:D-ribose-5-phosphate pyrophosphotransferase (rxn00770), EC 2.7.6.1
   ATP + ribose-5-phosphate → AMP + PRPP  (cytosol)

3. D-Ribose-5-phosphate ketol-isomerase (rxn00777), EC 5.3.1.6
   ribose-5-phosphate ⇌ D-Ribulose5-phosphate  (cytosol)

4. D-Ribulose-5-phosphate 3-epimerase (rxn01116), EC 5.1.3.1
   D-Ribulose5-phosphate ⇌ D-Xylulose5-phosphate  (cytosol)

5. D-Ribose 1,5-phosphomutase (rxn00778), EC 5.4.2.2, 5.4.2.7
   Ribose 1-phosphate ⇌ ribose-5-phosphate  (cytosol)

6. ATP:2-dehydro-3-deoxy-D-gluconate 6-phosphotransferase (rxn01123), EC 2.7.1.45
   ATP + 2-keto-3-deoxygluconate → ADP + 2-Keto-3-deoxy-6-phosphogluconate  (cytosol)

7. 2-dehydro-3-deoxy-D-gluconate-6-phosphate (rxn03884), EC 4.1.2.14
   2-Keto-3-deoxy-6-phosphogluconate ⇌ Pyruvate + Glyceraldehyde3-phosphate  (cytosol)

8. 2-Deoxy-D-ribose-5-phosphate acetaldehyde-lyase (rxn00784), EC 4.1.2.4
   deoxyribose-5-phosphate ⇌ Acetaldehyde + Glyceraldehyde3-phosphate  (cytosol)

9. Sedoheptulose-7-phosphate:D-glyceraldehyde-3-phosphate (rxn01200), EC 2.2.1.1
   Glyceraldehyde3-phosphate + Sedoheptulose7-phosphate → ribose-5-phosphate + D-Xylulose5-phosphate  (cytosol)

10. Sedoheptulose-7-phosphate:D-glyceraldehyde-3-phosphate (rxn01333), EC 2.2.1.2
   Glyceraldehyde3-phosphate + Sedoheptulose7-phosphate ⇌ D-fructose-6-phosphate + D-Erythrose4-phosphate  (cytosol)

11. D-gluconate:NADP+ oxidoreductase (rxn01277), EC 1.1.1.215
   NADPH + H+ + 2-Dehydro-D-gluconate → NADP + GLCN  (cytosol)

12. 2-Deoxy-D-ribose 1-phosphate 1,5-phosphomutase (rxn01986), EC 5.4.2.7
   deoxyribose-1-phosphate ⇌ deoxyribose-5-phosphate  (cytosol)

13. Deoxyribokinase (rxn01987), EC 2.7.1.15
   ADP + deoxyribose-5-phosphate ⇌ ATP + Thyminose  (cytosol)

14. glycerate kinase (rxn08647), EC 2.7.1.31
   ATP + Glycerate → ADP + 2-Phospho-D-glycerate  (cytosol)